# Polyamine metabolism > putrescine biosynthesis > plastidial/nuclear pathway > arginine decarboxylase

Organism: Solanum tuberosum
Source: MapMan bin assignment (PLAZA 5.0)

Genes assigned to this bin (2):
- LOC102596487 (arginine decarboxylase)
- LOC102600980 (arginine decarboxylase)

Identifier: 8.1.1.1
Parent bin: Polyamine metabolism > putrescine biosynthesis > plastidial/nuclear pathway
